# Glycosaminoglycan degradation - Podospora anserina
KEGG pathway pan00531
Organism: Podospora anserina (Eukaryotes > Fungi > Ascomycetes > Sordariomycetes)
The steps and any description are KEGG's general ones. This genome's genes are matched to them by orthology.
Class: Metabolism > Glycan biosynthesis and metabolism

[Reactions]
  (Gal)1 (GlcNAc)2 (S)1 => (Gal)1 (GlcNAc)1 (S)1. G13074 + H2O <=> G01391 + N-Acetyl-D-glucosamine (R07809, EC 3.2.1.52). Catalysed by hexosaminidase: PODANSg5649.
  (Gal)1 (GlcNAc)2 (S)2 => (Gal)1 (GlcNAc)1 (S)1. G13073 + H2O <=> G01391 + N-Acetyl-D-glucosamine 6-sulfate (R07810, EC 3.2.1.52). Catalysed by hexosaminidase: PODANSg5649.
  (GlcA)1 (GlcNAc)2 <=> (GlcA)1 (GlcNAc)1. G00711 + H2O <=> G10008 + N-Acetyl-D-glucosamine (R10831, EC 3.2.1.52). Catalysed by beta-N-acetylhexosaminidase: PODANSg2980.
